Solute transport > channels > CorA family > metal cation transporter (CorA)
Zea mays, MapMan bin assignment (MapMan store resource 537)

Identifier: 24.3.3.2
Parent bin: Solute transport > channels > CorA family

Genes assigned to this bin (2):
- LOC100278854 (uncharacterized LOC100278854)
- LOC103653111 (Magnesium transporter CorA-like family protein)
